MapMan bin: RNA processing > pre-mRNA splicing > spliceosome-associated non-snRNP MOS4-associated complex (MAC) > associated components > component MAC5
Species: Davidia involucrata
Database: MapMan bin assignment (PLAZA 5.0)
Identifier: 16.2.5.2.1
Parent bin: RNA processing > pre-mRNA splicing > spliceosome-associated non-snRNP MOS4-associated complex (MAC) > associated components

Genes assigned to this bin (2):
- Dinv14472
- Dinv36322
